# Drug metabolism - cytochrome P450 - Nanorana parkeri (Xizang Plateau frog)
KEGG pathway npr00982
Organism: Nanorana parkeri (Xizang Plateau frog) (Eukaryotes > Animals > Amphibians > Anura)
Genes are placed on KEGG's reference pathway by orthology. The organism may not use every step.
Class: Metabolism > Xenobiotics biodegradation and metabolism

Reactions
* Morphine (BAN) => Morphine-3-glucuronide. Morphine + UDP-glucuronate <=> Morphine-3-glucuronide + UDP (R08262, EC 2.4.1.17). Catalysed by glucuronosyltransferase: 108788515.
* Morphine (BAN) => Morphine-6-glucuronide. Morphine + UDP-glucuronate <=> Morphine-6-glucuronide + UDP (R08263, EC 2.4.1.17). Catalysed by glucuronosyltransferase: 108788515.
* Codeine (USP) => Codeine-6-glucuronide. UDP-glucuronate + Codeine <=> UDP + Codeine-6-glucuronide (R08261, EC 2.4.1.17). Catalysed by glucuronosyltransferase: 108788515.
* Aldophosphamide => 4-Glutathionyl cyclophosphamide. Aldophosphamide + Glutathione <=> 4-Glutathionyl cyclophosphamide + H2O (R08280, EC 2.5.1.18). Catalysed by glutathione S-transferase: MGST1 (108791816), GSTT2B (108794800); prostaglandin-H2 D-isomerase / glutathione transferase: 108785437, 108785438.
* Aldophosphamide => Alcophosphamide. Aldophosphamide + NADH + H+ <=> Alcophosphamide + NAD+ (R08281, EC 1.1.1.1). Catalysed by S-(hydroxymethyl)glutathione dehydrogenase / alcohol dehydrogenase: 108795102; alcohol dehydrogenase 1/7: 108793362; alcohol dehydrogenase 4: 108795108.
* 2-Phenyl-1,3-propanediol monocarbamate => 3-Carbamoyl-2-phenylpropionaldehyde. 2-Phenyl-1,3-propanediol monocarbamate + NAD+ <=> 3-Carbamoyl-2-phenylpropionaldehyde + NADH + H+ (R08306, EC 1.1.1.1). Catalysed by S-(hydroxymethyl)glutathione dehydrogenase / alcohol dehydrogenase: 108795102; alcohol dehydrogenase 1/7: 108793362; alcohol dehydrogenase 4: 108795108.
* 4-Hydroxy-5-phenyltetrahydro-1,3-oxazin-2-one => 5-Phenyl-1,3-oxazinane-2,4-dione. 4-Hydroxy-5-phenyltetrahydro-1,3-oxazin-2-one + NAD+ <=> 5-Phenyl-1,3-oxazinane-2,4-dione + NADH + H+ (R08310, EC 1.1.1.1). Catalysed by S-(hydroxymethyl)glutathione dehydrogenase / alcohol dehydrogenase: 108795102; alcohol dehydrogenase 1/7: 108793362; alcohol dehydrogenase 4: 108795108.
* Didemethylcitalopram => Citalopram aldehyde. Didemethylcitalopram + H2O + Oxygen <=> Citalopram aldehyde + Ammonia + Hydrogen peroxide (R08348, EC 1.4.3.4). Catalysed by monoamine oxidase: 108794708, 108800634.
* Citalopram aldehyde => Citalopram propionic acid. Citalopram aldehyde + H2O + Oxygen <=> Citalopram propionic acid + Hydrogen peroxide (R08349, EC 1.2.3.1). Catalysed by aldehyde oxidase: 108797592, 108799583.
* Demethylcitalopram => Citalopram aldehyde. Demethylcitalopram + Oxygen + H2O <=> Citalopram aldehyde + Methylamine + Hydrogen peroxide (R08347, EC 1.4.3.4). Catalysed by monoamine oxidase: 108794708, 108800634.
* Citalopram (USP/INN) => Citalopram aldehyde. Citalopram + Oxygen + H2O <=> Citalopram aldehyde + Dimethylamine + Hydrogen peroxide (R08346, EC 1.4.3.4). Catalysed by monoamine oxidase: 108794708, 108800634.
